Organism: Diplodia corticola. Proteins placed by automatic annotation (unreviewed entries).

Sub-pathway: 5-amino-1-(5-phospho-D-ribosyl)imidazole from N(2)-formyl-N(1)-(5-phospho-D-ribosyl)glycinamide
Step 1 of 2: phosphoribosylformylglycinamidine synthase (EC 6.3.5.3). Genes: BKCO1_3400013 (A0A1J9QX90)
  N(2)-formyl-N(1)-(5-phospho-beta-D-ribosyl)glycinamide + L-glutamine + ATP + H2O = 2-formamido-N(1)-(5-O-phospho-beta-D-ribosyl)acetamidine + L-glutamate + ADP + phosphate + H(+) [RHEA:17129]
Step 2 of 2: phosphoribosylformylglycinamidine cyclo-ligase (EC 6.3.3.1). Genes: BKCO1_3000126 (A0A1J9SF64)
  2-formamido-N(1)-(5-O-phospho-beta-D-ribosyl)acetamidine + ATP = 5-amino-1-(5-phospho-beta-D-ribosyl)imidazole + ADP + phosphate + H(+) [RHEA:23032]

Sub-pathway: 5-amino-1-(5-phospho-D-ribosyl)imidazole-4-carboxylate from 5-amino-1-(5-phospho-D-ribosyl)imidazole (carboxylase route)
Step 1 of 1: phosphoribosylaminoimidazole carboxylase (EC 4.1.1.21). Genes: BKCO1_800066 (A0A1J9R976)
  5-amino-1-(5-phospho-D-ribosyl)imidazole-4-carboxylate + H(+) = 5-amino-1-(5-phospho-beta-D-ribosyl)imidazole + CO2 [RHEA:10792]

Sub-pathway: 5-amino-1-(5-phospho-D-ribosyl)imidazole-4-carboxamide from 5-amino-1-(5-phospho-D-ribosyl)imidazole-4-carboxylate
Step 2 of 2: adenylosuccinate lyase (EC 4.3.2.2). Genes: BKCO1_5100077 (A0A1J9QT65)
  N(6)-(1,2-dicarboxyethyl)-AMP = fumarate + AMP [RHEA:16853]
  (2S)-2-[5-amino-1-(5-phospho-beta-D-ribosyl)imidazole-4-carboxamido]succinate = 5-amino-1-(5-phospho-beta-D-ribosyl)imidazole-4-carboxamide + fumarate [RHEA:23920]

Sub-pathway: IMP from 5-formamido-1-(5-phospho-D-ribosyl)imidazole-4-carboxamide
Step 1 of 1: IMP cyclohydrolase (EC 3.5.4.10); phosphoribosylaminoimidazolecarboxamide formyltransferase (EC 2.1.2.3). Genes: BKCO1_38000107 (A0A1J9RWZ3)
  IMP + H2O = 5-formamido-1-(5-phospho-D-ribosyl)imidazole-4-carboxamide [RHEA:18445]
  (6R)-10-formyltetrahydrofolate + 5-amino-1-(5-phospho-beta-D-ribosyl)imidazole-4-carboxamide = 5-formamido-1-(5-phospho-D-ribosyl)imidazole-4-carboxamide + (6S)-5,6,7,8-tetrahydrofolate [RHEA:22192]

Sub-pathway: N(1)-(5-phospho-D-ribosyl)glycinamide from 5-phospho-alpha-D-ribose 1-diphosphate
Step 1 of 2: amidophosphoribosyltransferase (EC 2.4.2.14). Genes: BKCO1_18000142 (A0A1J9RRS0)
  5-phospho-beta-D-ribosylamine + L-glutamate + diphosphate = 5-phospho-alpha-D-ribose 1-diphosphate + L-glutamine + H2O [RHEA:14905]

Not placed at a step:
Member: homoserine kinase (EC 2.7.1.39). Genes: BKCO1_3000127 (A0A1J9RBU0)
  L-homoserine + ATP = O-phospho-L-homoserine + ADP + H(+) [RHEA:13985]
Other members. Genes: BKCO1_700032 (A0A1J9SCB6)

Pathway: IMP biosynthesis via de novo pathway (purine metabolism) in Diplodia corticola.
